EMBL GEMs Solimonas flava DSM 18980: Exchange and demand reactions
Organism: Solimonas flava DSM 18980
158 reactions.

Boundary reactions, extracellular space, both ways: D-Glucose; H2O; 2',3'-Cyclic AMP; 2',3'-Cyclic CMP; 2',3'-Cyclic GMP; 2',3'-Cyclic UMP; H+; 2-Phosphoglycolate; D-Glycerate 2-phosphate; L-Leucine; 3 Hydroxyphenylacetic acid; 3-Phospho-D-glycerate; 4-Aminobenzoate; 4-Hydroxybenzaldehyde; L-Alanine; 4-Hydroxy-L-threonine; Chloride; 5-Methylthio-D-ribose; L-Arabinose; 4-Aminobutanoate; Acetaldehyde; Acetate; Cis-Aconitate; Phosphate; R Acetoin; Ammonium; 2-Oxoglutarate; L-Malate; D-Alanyl-D-alanine; L-Asparagine; D-Alanine; L-Glutamine; L-Arginine; Cys-Gly; Maltotriose; D Arabinose; Fe3+; L-Lysine; Ornithine; L-Aspartate; Arsenite; Arsenate; Potassium; L-Proline; Cellobiose; Methanol; Butanol; Butyrate (n-C4:0); Benzoate; Calcium; Choline sulfate; Citrate; Magnesium; Mn2+; Co2+; Zinc; Succinate; Formate; Cold adapted KDO(2)-lipid (A); Oxalate; CO2; Cu2+; Cu+; O2; L-Glutamate; Diacetyl; Decanoate (n-C10:0); Dodecanoate (n-C12:0); Dimethyl sulfide; Dimethyl sulfoxide; Deoxyribose; Phosphoethanolamine KDO(2)-lipid (A); D-Galacturonate; Hexadecanoate (n-C16:0); Hexadecenoate (n-C16:1); Octadecanoate (n-C18:0); Octadecenoate (n-C18:1); Tetradecanoate (n-C14:0); Ethanolamine; Ethanol; H2; Fe2+; Enterochelin; Fe-enterobactin; Ferulate; Formamide; D-Fructose; Fumarate; Sn-Glycero-3-phosphoethanolamine; Glycerophosphoglycerol; D-Galactose; Galactitol; Reduced glutathione; D-Gluconate; D-Glucuronate; Glycine betaine; Glycolate; Glycerol; 4-Amino-4-deoxy-L-arabinose modified core oligosaccharide lipid A (G. metallireducens, variant 1); Guanine; Hydrogen sulfide; 3-hydroxycinnamic acid; Hexanesulfonate; 4-Hydroxyphenylacetate; 3-(3-hydroxy-phenyl)propionate; Hypoxanthine; Hexanoate (n-C6:0); Taurine; Isocitrate; L-Isoleucine; KDO(2)-lipid IV(A); Lactose; L-Lactate; Maltoheptaose; Melibiose; Molybdate; Nitrite; Nitrate; Nitric oxide; Uridine; Oxaloacetate; Octanoate (n-C8:0); Orotate; Phenylacetic acid; Phthiocerol dimycocerosate A (Mtb); (R)-Pantothenate; Propionate (n-C3:0); Phenylpropanoate; P-methyltoluene; Pyridoxine; Pyruvate; Sulfate; Urate; L-Valine; Raffinose; Spermidine; Urea; D-Ribose; Salmochelin-S4-Fe-III; Salmochelin-S4; D-Sorbitol; Shikimate; Sulfite; Sulfur; Tetrathionate; Toluene; Thiosulfate; Tetradecenoate (n-C14:1); Xanthine; D-Xylose.
Boundary reactions, cytosol, leaves the system: 2-Octaprenyl-6-hydroxyphenol; P-Cresol; 4-Hydroxy-benzyl alcohol; 5'-deoxyribose; Bis-molybdopterin guanine dinucleotide; Heme O; Lipoate (protein bound); Siroheme.